Protein modification > phosphorylation > TKL protein kinase superfamily > LRR-XIII protein kinase families
Arabidopsis thaliana, MapMan bin assignment (PLAZA 5.0)

Identifier: 18.4.1.13
Parent bin: Protein modification > phosphorylation > TKL protein kinase superfamily
Child terms with annotated genes: Protein modification > phosphorylation > TKL protein kinase superfamily > LRR-XIII protein kinase families > protein kinase (LRR-XIIIa) (4); Protein modification > phosphorylation > TKL protein kinase superfamily > LRR-XIII protein kinase families > protein kinase (LRR-XIIIb) (3)

Protein modification > phosphorylation > TKL protein kinase superfamily > LRR-XIII protein kinase families > protein kinase (LRR-XIIIa) (4):
- FEI2 (Leucine-rich repeat protein kinase family protein)
- AT5G62710 (Leucine-rich repeat protein kinase family protein)
- FEI1 (Leucine-rich repeat protein kinase family protein)
- AT1G78530 (Protein kinase superfamily protein)

Protein modification > phosphorylation > TKL protein kinase superfamily > LRR-XIII protein kinase families > protein kinase (LRR-XIIIb) (3):
ER, ERL2, ERL1
